Organism: Lophiostoma macrostomum CBS 122681. Proteins placed by automatic annotation (unreviewed entries).

Sub-pathway: CTP from cytidine
Step 1 of 3: uridine/cytidine kinase (EC 2.7.1.48). Genes: K491DRAFT_692762 (A0A6A6T8K6)
  cytidine + ATP = CMP + ADP + H(+) [RHEA:24674]
  uridine + ATP = UMP + ADP + H(+) [RHEA:16825]

Pathway: CTP biosynthesis via salvage pathway (pyrimidine metabolism) in Lophiostoma macrostomum CBS 122681.
